Steroid hormone biosynthesis - Varanus komodoensis (Komodo dragon)
KEGG pathway vko00140
Organism: Varanus komodoensis (Komodo dragon) (Eukaryotes > Animals > Reptiles > Squamata)
Derived from the reference map by orthology, which does not show that the pathway is active here.
Class: Metabolism > Lipid metabolism

Steroid hormones derived from cholesterol are a class of biologically active compounds in vertebrates. The cholesterol side-chain cleavage enzyme CYP11A1 catalyzes conversion of cholesterol, a C27 compound, to the first C21 steroid, pregnenolone, which is converted by a bifunctional enzyme complex to the gestagen hormone, progesterone. Pregnenolone and progesterone are the starting materials for the three groups of steroids: C21 steroids of glucocorticoids and mineralocorticoids, C19 steroids of androgens, and C18 steroids of estrogens. (i) Progesterone is converted by hydroxylations at carbons 21 and 11 to corticosterone, which is further modified by hydroxylation and oxydoreduction at carbon 18 to yield aldosterone, a mineralcorticoid. Cortisol, the main glucocorticoid, is formed from 17alpha-hydroxyprogesterone with 11-deoxycortisol as an intermediate. (ii) Male hormone testosterone is formed from pregnenolone by two pathways, delta5 pathway via dehydroepiandrosterone and delta4 pathway via androstenedione. The enzyme CYP17A1 is responsible for the 17,20 lyase and 17alpha-hydroxylase activities in respective pathways. (iii) Female hormones estrone and estradiol are formed from testosterone and 4-androstene-3,17-dione by oxidative removal of the C19 methyl group and subsequent aromatization of ring A. In addition to these three groups, recent studies show that there is another group, termed neurosteroids, synthesized in the brain rather than the peripheral endocrine gland.

Steroid hormone biosynthesis, cholesterol => pregnenolone => progesterone (module M00107, complete in this genome)
1) Cholesterol => 20alpha-Hydroxycholesterol. Cholesterol + Oxygen + 2 H+ + 2 Reduced adrenal ferredoxin <=> 20alpha-Hydroxycholesterol + H2O + 2 Oxidized adrenal ferredoxin (R01454, EC 1.14.15.6). Catalysed by cholesterol monooxygenase (side-chain-cleaving): 123033771.
2) 20alpha-Hydroxycholesterol => 20alpha,22beta-Dihydroxycholesterol. 20alpha-Hydroxycholesterol + Oxygen + 2 Reduced adrenal ferredoxin + 2 H+ <=> 20alpha,22beta-Dihydroxycholesterol + H2O + 2 Oxidized adrenal ferredoxin (R04854, EC 1.14.15.6). Catalysed by cholesterol monooxygenase (side-chain-cleaving): 123033771.
3) From the substrate of step 1: Cholesterol => 22(R)-Hydroxycholesterol. Cholesterol + Oxygen + 2 Reduced adrenal ferredoxin + 2 H+ <=> 22(R)-Hydroxycholesterol + H2O + 2 Oxidized adrenal ferredoxin (R02723, EC 1.14.15.6). Catalysed by cholesterol monooxygenase (side-chain-cleaving): 123033771.
4) 22(R)-Hydroxycholesterol => 20alpha,22beta-Dihydroxycholesterol. 22(R)-Hydroxycholesterol + Oxygen + 2 Reduced adrenal ferredoxin + 2 H+ <=> 20alpha,22beta-Dihydroxycholesterol + H2O + 2 Oxidized adrenal ferredoxin (R04855, EC 1.14.15.6). Catalysed by cholesterol monooxygenase (side-chain-cleaving): 123033771.
5) 20alpha,22beta-Dihydroxycholesterol => Pregnenolone. 20alpha,22beta-Dihydroxycholesterol + Oxygen + 2 Reduced adrenal ferredoxin + 2 H+ <=> 4-Methylpentanal + Pregnenolone + 2 H2O + 2 Oxidized adrenal ferredoxin (R03933, EC 1.14.15.6). Catalysed by cholesterol monooxygenase (side-chain-cleaving): 123033771.
6) Pregnenolone <=> Progesterone. Pregnenolone + NAD+ <=> Progesterone + NADH + H+ (R02216, EC 1.1.1.145, 5.3.3.1). Catalysed by 3beta-hydroxy-Delta5-steroid dehydrogenase / steroid Delta-isomerase: 123033249.

C19/C18-Steroid hormone biosynthesis, pregnenolone => androstenedione => estrone (module M00110, complete in this genome)
1) Pregnenolone => 17alpha-Hydroxypregnenolone. Pregnenolone + [Reduced NADPH---hemoprotein reductase] + Oxygen <=> 17alpha-Hydroxypregnenolone + [Oxidized NADPH---hemoprotein reductase] + H2O (R03783, EC 1.14.14.19). Catalysed by steroid 17alpha-monooxygenase / 17alpha-hydroxyprogesterone deacetylase: 123024050.
2) 17alpha-Hydroxypregnenolone => Dehydroepiandrosterone. 17alpha-Hydroxypregnenolone + [Reduced NADPH---hemoprotein reductase] + Oxygen <=> Dehydroepiandrosterone + Acetate + [Oxidized NADPH---hemoprotein reductase] + H2O (R08517, EC 1.14.14.32). Catalysed by steroid 17alpha-monooxygenase / 17alpha-hydroxyprogesterone deacetylase: 123024050.
3) Dehydroepiandrosterone => Androstenedione. Dehydroepiandrosterone + NAD+ <=> Androstenedione + NADH + H+ (R01837, EC 1.1.1.145, 5.3.3.1). Catalysed by 3beta-hydroxy-Delta5-steroid dehydrogenase / steroid Delta-isomerase: 123033249.
4) Androstenedione => 19-Hydroxyandrost-4-ene-3,17-dione. Androstenedione + [Reduced NADPH---hemoprotein reductase] + Oxygen <=> 19-Hydroxyandrost-4-ene-3,17-dione + [Oxidized NADPH---hemoprotein reductase] + H2O (R01840, EC 1.14.14.14). Catalysed by aromatase: 123027699.
5) 19-Hydroxyandrost-4-ene-3,17-dione => 19-Oxoandrost-4-ene-3,17-dione. 19-Hydroxyandrost-4-ene-3,17-dione + [Reduced NADPH---hemoprotein reductase] + Oxygen <=> 19-Oxoandrost-4-ene-3,17-dione + [Oxidized NADPH---hemoprotein reductase] + 2 H2O (R04759, EC 1.14.14.14). Catalysed by aromatase: 123027699.
6) 19-Oxoandrost-4-ene-3,17-dione => Estrone. 19-Oxoandrost-4-ene-3,17-dione + Oxygen + [Reduced NADPH---hemoprotein reductase] <=> Estrone + Formate + [Oxidized NADPH---hemoprotein reductase] + H2O (R02351, EC 1.14.14.14). Catalysed by aromatase: 123027699.

C19-Steroid hormone biosynthesis, pregnenolone => testosterone => dihydrotestosterone (module M00976, complete in this genome)
1) Pregnenolone => 17alpha-Hydroxypregnenolone. Reaction R03783 (123024050), as in step 1 of module M00110.
2) 17alpha-Hydroxypregnenolone => Dehydroepiandrosterone. Reaction R08517 (123024050), as in step 2 of module M00110.
3) Dehydroepiandrosterone => Androstenedione. Reaction R01837 (123033249), as in step 3 of module M00110.
4) Androstenedione <=> Testosterone. Testosterone + NAD+ <=> Androstenedione + NADH + H+ (R01836, EC 1.1.1.239). Catalysed by 17beta-estradiol 17-dehydrogenase / 3alpha(17beta)-hydroxysteroid dehydrogenase (NAD+): HSD17B2 (123022312); 17beta-estradiol 17-dehydrogenase / 3alpha(17beta)-hydroxysteroid dehydrogenase (NAD+) / 3-oxoacyl-[acyl-carrier protein] reductase alpha subunit: HSD17B8 (123021082). Alternatively: Testosterone + NADP+ <=> Androstenedione + NADPH + H+ (R01838, EC 1.1.1.64). Catalysed by testosterone 17beta-dehydrogenase (NADP+): HSD17B3 (123031522).
5) Testosterone => Dihydrotestosterone. Dihydrotestosterone + NADP+ <=> Testosterone + NADPH + H+ (R02497, EC 1.3.1.22). Catalysed by 3-oxo-5-alpha-steroid 4-dehydrogenase 1: SRD5A1 (123029650); 3-oxo-5-alpha-steroid 4-dehydrogenase 2: SRD5A2 (123032487); 3-oxo-5-alpha-steroid 4-dehydrogenase 3 / polyprenol reductase: SRD5A3 (123017059).

C21-Steroid hormone biosynthesis, progesterone => cortisol/cortisone (module M00109, complete in this genome)
1) Progesterone => 17alpha-Hydroxyprogesterone. Progesterone + [Reduced NADPH---hemoprotein reductase] + Oxygen <=> 17alpha-Hydroxyprogesterone + [Oxidized NADPH---hemoprotein reductase] + H2O (R02211, EC 1.14.14.19). Catalysed by steroid 17alpha-monooxygenase / 17alpha-hydroxyprogesterone deacetylase: 123024050.
2) 17alpha-Hydroxyprogesterone => 11-Deoxycortisol. 17alpha-Hydroxyprogesterone + [Reduced NADPH---hemoprotein reductase] + Oxygen <=> 11-Deoxycortisol + [Oxidized NADPH---hemoprotein reductase] + H2O (R03326, EC 1.14.14.16). Catalysed by steroid 21-monooxygenase: 123017801.
3) 11-Deoxycortisol => Cortisol. 11-Deoxycortisol + 2 Reduced ferredoxin + Oxygen + 2 H+ <=> Cortisol + 2 Oxidized ferredoxin + H2O (R02843, EC 1.14.15.4). Catalysed by steroid 11beta-monooxygenase: 123035256.
4) Cortisol => Cortisone. Cortisol + NAD+ <=> Cortisone + NADH + H+ (R02834, EC 1.1.1.-). Catalysed by corticosteroid 11-beta-dehydrogenase isozyme 2: HSD11B2 (123025347). Alternatively: Cortisol + NADP+ <=> Cortisone + NADPH + H+ (R02836, EC 1.1.1.146). Catalysed by corticosteroid 11-beta-dehydrogenase isozyme 1: HSD11B1L (123016880), 123030429, HSD11B1 (123031762), 123035532.

C19-Steroid hormone biosynthesis (androgen backdoor pathway), pregnenolone => androsterone => dihydrotestosterone (module M00977, partly present)
1) Pregnenolone => 17alpha-Hydroxypregnenolone. Reaction R03783 (123024050), as in step 1 of module M00110.
2) 17alpha-Hydroxypregnenolone <=> 17alpha-Hydroxyprogesterone. 17alpha-Hydroxypregnenolone + NAD+ <=> 17alpha-Hydroxyprogesterone + NADH + H+ (R03327, EC 1.1.1.145, 5.3.3.1). Catalysed by 3beta-hydroxy-Delta5-steroid dehydrogenase / steroid Delta-isomerase: 123033249.
3) 17alpha-Hydroxyprogesterone => 5alpha-Pregnan-17alpha-ol-3,20-dione. 5alpha-Pregnan-17alpha-ol-3,20-dione + NADP+ <=> 17alpha-Hydroxyprogesterone + NADPH + H+ (R13215, EC 1.3.1.22). Catalysed by 3-oxo-5-alpha-steroid 4-dehydrogenase 1: SRD5A1.
4) 5alpha-Pregnan-17alpha-ol-3,20-dione => 5alpha-Pregnane-3alpha,17alpha-diol-20-one. Reaction R13216 or R13217. No gene is listed for this step.
5) 5alpha-Pregnane-3alpha,17alpha-diol-20-one => Androsterone. 5alpha-Pregnane-3alpha,17alpha-diol-20-one + [Reduced NADPH---hemoprotein reductase] + Oxygen <=> Androsterone + Acetate + [Oxidized NADPH---hemoprotein reductase] + H2O (R13218, EC 1.14.14.32). Catalysed by steroid 17alpha-monooxygenase / 17alpha-hydroxyprogesterone deacetylase: 123024050.
6) Androsterone => Androstan-3alpha,17beta-diol. Androstan-3alpha,17beta-diol + NAD+ <=> Androsterone + NADH + H+ (R13039, EC 1.1.1.-). Catalysed by hydroxysteroid 17beta dehydrogenase 11: 123022788, 123022836. Alternatively: Androsterone + NADPH + H+ <=> Androstan-3alpha,17beta-diol + NADP+ (R13219, EC 1.1.1.64). Catalysed by testosterone 17beta-dehydrogenase (NADP+): HSD17B3.
7) Androstan-3alpha,17beta-diol => Dihydrotestosterone. Reaction R04330 or R08963. No gene is listed for this step.

C21-Steroid hormone biosynthesis, progesterone => corticosterone/aldosterone (module M00108, partly present)
1) Progesterone => 11-Deoxycorticosterone. Progesterone + [Reduced NADPH---hemoprotein reductase] + Oxygen <=> 11-Deoxycorticosterone + [Oxidized NADPH---hemoprotein reductase] + H2O (R02213, EC 1.14.14.16). Catalysed by steroid 21-monooxygenase: 123017801.
2) 11-Deoxycorticosterone => Corticosterone. 11-Deoxycorticosterone + 2 Reduced ferredoxin + Oxygen + 2 H+ <=> Corticosterone + 2 Oxidized ferredoxin + H2O (R03851, EC 1.14.15.4). Catalysed by steroid 11beta-monooxygenase: 123035256.
3) Corticosterone => 18-Hydroxycorticosterone. Reaction R03262. No gene is listed for this step.
4) 18-Hydroxycorticosterone => Aldosterone. Reaction R03263. No gene is listed for this step.

Further reactions
Pregnenolone => 21-Hydroxypregnenolone. Pregnenolone + [Reduced NADPH---hemoprotein reductase] + Oxygen <=> 21-Hydroxypregnenolone + [Oxidized NADPH---hemoprotein reductase] + H2O (R03784, EC 1.14.14.16). Catalysed by steroid 21-monooxygenase: 123017801.
21-Hydroxypregnenolone => 11-Deoxycorticosterone. 21-Hydroxypregnenolone + NAD+ <=> 11-Deoxycorticosterone + NADH + H+ (R04163, EC 1.1.1.145, 5.3.3.1). Catalysed by 3beta-hydroxy-Delta5-steroid dehydrogenase / steroid Delta-isomerase: 123033249.
11-Deoxycorticosterone => 5alpha-Dihydrodeoxycorticosterone. 11-Deoxycorticosterone + NADPH + H+ <=> 5alpha-Dihydrodeoxycorticosterone + NADP+ (R08954, EC 1.3.1.22). Catalysed by 3-oxo-5-alpha-steroid 4-dehydrogenase 1: SRD5A1; 3-oxo-5-alpha-steroid 4-dehydrogenase 2: SRD5A2; 3-oxo-5-alpha-steroid 4-dehydrogenase 3 / polyprenol reductase: SRD5A3.
Pregnenolone => 3beta-Hydroxypregn-5-en-20-one sulfate. Pregnenolone + Sulfate <=> 3beta-Hydroxypregn-5-en-20-one sulfate + H2O (R08942, EC 3.1.6.2). Catalysed by steryl-sulfatase: STS (123024611).
Pregnenolone => 7alpha-Hydroxypregnenolone. Pregnenolone + NADPH + H+ + Oxygen <=> 7alpha-Hydroxypregnenolone + NADP+ + H2O (R08943, EC 1.14.14.29). Catalysed by 25/26-hydroxycholesterol 7alpha-hydroxylase: 123020571.
Pregnenolone => 3beta-Hydroxypregn-5-en-20-one sulfate. Pregnenolone + 3'-Phosphoadenylyl sulfate <=> 3beta-Hydroxypregn-5-en-20-one sulfate + Adenosine 3',5'-bisphosphate (R08978, EC 2.8.2.2). Catalysed by alcohol sulfotransferase: 123025837, 123026003, 123026017, 123026018, SULT2B1 (123032228), SULT2A1 (123033502).
17alpha-Hydroxypregnenolone => 17alpha,21-Dihydroxypregnenolone. 17alpha-Hydroxypregnenolone + [Reduced NADPH---hemoprotein reductase] + Oxygen <=> 17alpha,21-Dihydroxypregnenolone + [Oxidized NADPH---hemoprotein reductase] + H2O (R04675, EC 1.14.14.16). Catalysed by steroid 21-monooxygenase: 123017801.
17alpha,21-Dihydroxypregnenolone => 11-Deoxycortisol. 11-Deoxycortisol + H+ + NADH <=> 17alpha,21-Dihydroxypregnenolone + NAD+ (R04849, EC 1.1.1.145, 5.3.3.1). Catalysed by 3beta-hydroxy-Delta5-steroid dehydrogenase / steroid Delta-isomerase: 123033249.
17alpha,21-Dihydroxypregnenolone => 11beta,17alpha,21-Trihydroxypregnenolone. 17alpha,21-Dihydroxypregnenolone + 2 Reduced ferredoxin + Oxygen + 2 H+ <=> 11beta,17alpha,21-Trihydroxypregnenolone + 2 Oxidized ferredoxin + H2O (R04850, EC 1.14.15.4). Catalysed by steroid 11beta-monooxygenase: 123035256.
11beta,17alpha,21-Trihydroxypregnenolone => Cortisol. Cortisol + H+ + NADH <=> 11beta,17alpha,21-Trihydroxypregnenolone + NAD+ (R02840, EC 1.1.1.145, 5.3.3.1). Catalysed by 3beta-hydroxy-Delta5-steroid dehydrogenase / steroid Delta-isomerase: 123033249.
Cortisol => Dihydrocortisol. Dihydrocortisol + NADP+ <=> Cortisol + NADPH + H+ (R02841, EC 1.3.1.3). Catalysed by 3-oxo-5-beta-steroid 4-dehydrogenase: AKR1D1 (123028853).
11beta-Hydroxyandrost-4-ene-3,17-dione => Adrenosterone. 11beta-Hydroxyandrost-4-ene-3,17-dione + NADP+ <=> Adrenosterone + NADPH + H+ (R04758, EC 1.1.1.146). Catalysed by corticosteroid 11-beta-dehydrogenase isozyme 1: HSD11B1L, 123030429, HSD11B1, 123035532.
11beta-Hydroxyandrost-4-ene-3,17-dione => 11beta,17beta-Dihydroxy-4-androsten-3-one. 11beta,17beta-Dihydroxy-4-androsten-3-one + NAD+ <=> 11beta-Hydroxyandrost-4-ene-3,17-dione + NADH + H+ (R08945, EC 1.1.1.62). Catalysed by 17beta-estradiol 17-dehydrogenase / very-long-chain 3-oxoacyl-CoA reductase: HSD17B12 (123026754); 17beta-estradiol 17-dehydrogenase / 3alpha(17beta)-hydroxysteroid dehydrogenase (NAD+): HSD17B2; 17beta-estradiol 17-dehydrogenase / 3alpha(17beta)-hydroxysteroid dehydrogenase (NAD+) / 3-oxoacyl-[acyl-carrier protein] reductase alpha subunit: HSD17B8; 17beta-estradiol 17-dehydrogenase / 3beta-hydroxysteroid 3-dehydrogenase: HSD17B7 (123027952).
11beta-Hydroxyandrost-4-ene-3,17-dione => 11beta,17beta-Dihydroxy-4-androsten-3-one. 11beta,17beta-Dihydroxy-4-androsten-3-one + NADP+ <=> 11beta-Hydroxyandrost-4-ene-3,17-dione + NADPH + H+ (R08980, EC 1.1.1.62). Catalysed by 17beta-estradiol 17-dehydrogenase / very-long-chain 3-oxoacyl-CoA reductase: HSD17B12; 17beta-estradiol 17-dehydrogenase / 3alpha(17beta)-hydroxysteroid dehydrogenase (NAD+): HSD17B2; 17beta-estradiol 17-dehydrogenase / 3alpha(17beta)-hydroxysteroid dehydrogenase (NAD+) / 3-oxoacyl-[acyl-carrier protein] reductase alpha subunit: HSD17B8; 17beta-estradiol 17-dehydrogenase / 3beta-hydroxysteroid 3-dehydrogenase: HSD17B7.
17alpha-Hydroxyprogesterone => 21-Deoxycortisol. 17alpha-Hydroxyprogesterone + 2 Reduced ferredoxin + Oxygen + 2 H+ <=> 21-Deoxycortisol + 2 Oxidized ferredoxin + H2O (R03329, EC 1.14.15.4). Catalysed by steroid 11beta-monooxygenase: 123035256.
21-Deoxycortisol => Cortisol. 21-Deoxycortisol + [Reduced NADPH---hemoprotein reductase] + Oxygen <=> Cortisol + [Oxidized NADPH---hemoprotein reductase] + H2O (R02838, EC 1.14.14.16). Catalysed by steroid 21-monooxygenase: 123017801.
21-Deoxycortisol => 11beta-Hydroxyandrost-4-ene-3,17-dione. 21-Deoxycortisol + [Reduced NADPH---hemoprotein reductase] + Oxygen <=> 11beta-Hydroxyandrost-4-ene-3,17-dione + Acetate + [Oxidized NADPH---hemoprotein reductase] + H2O (R13460, EC 1.14.14.32). Catalysed by steroid 17alpha-monooxygenase / 17alpha-hydroxyprogesterone deacetylase: 123024050.
17alpha-Hydroxyprogesterone => Androstenedione. 17alpha-Hydroxyprogesterone + [Reduced NADPH---hemoprotein reductase] + Oxygen <=> Androstenedione + Acetate + [Oxidized NADPH---hemoprotein reductase] + H2O (R08518, EC 1.14.14.32). Catalysed by steroid 17alpha-monooxygenase / 17alpha-hydroxyprogesterone deacetylase: 123024050.
Androstenedione => 5beta-Androstane-3,17-dione. 5beta-Androstane-3,17-dione + NADP+ <=> H+ + NADPH + Androstenedione (R01835, EC 1.3.1.3). Catalysed by 3-oxo-5-beta-steroid 4-dehydrogenase: AKR1D1.
Etiocholanolone => Etiocholan-3alpha-ol-17-one 3-glucuronide. Etiocholanolone + UDP-glucuronate <=> Etiocholan-3alpha-ol-17-one 3-glucuronide + UDP (R04352, EC 2.4.1.17). Catalysed by glucuronosyltransferase: 123024275.
Androstenedione => 11beta-Hydroxyandrost-4-ene-3,17-dione. 2 Reduced adrenal ferredoxin + Androstenedione + Oxygen + 2 H+ <=> 11beta-Hydroxyandrost-4-ene-3,17-dione + 2 Oxidized adrenal ferredoxin + H2O (R02725, EC 1.14.15.4). Catalysed by steroid 11beta-monooxygenase: 123035256.
Androstenedione => 5alpha-Androstane-3,17-dione. 5alpha-Androstane-3,17-dione + NADP+ <=> Androstenedione + NADPH + H+ (R10242, EC 1.3.1.22). Catalysed by 3-oxo-5-alpha-steroid 4-dehydrogenase 1: SRD5A1; 3-oxo-5-alpha-steroid 4-dehydrogenase 2: SRD5A2; 3-oxo-5-alpha-steroid 4-dehydrogenase 3 / polyprenol reductase: SRD5A3.
Androsterone => Androsterone glucuronide. Androsterone + UDP-glucuronate <=> Androsterone glucuronide + UDP (R02478, EC 2.4.1.17). Catalysed by glucuronosyltransferase: 123024275.
5alpha-Androstane-3,17-dione => Dihydrotestosterone. 5alpha-Androstane-3,17-dione + NADPH + H+ <=> Dihydrotestosterone + NADP+ (R13220, EC 1.1.1.64). Catalysed by testosterone 17beta-dehydrogenase (NADP+): HSD17B3.
Cholesterol => Cholesterol sulfate. Cholesterol + Sulfate <=> Cholesterol sulfate + H2O (R08941, EC 3.1.6.2). Catalysed by steryl-sulfatase: STS.
Cholesterol => Cholesterol sulfate. Cholesterol + 3'-Phosphoadenylyl sulfate <=> Cholesterol sulfate + Adenosine 3',5'-bisphosphate (R08977, EC 2.8.2.2). Catalysed by alcohol sulfotransferase: 123025837, 123026003, 123026017, 123026018, SULT2B1, SULT2A1.
20alpha-Hydroxycholesterol => 17alpha,20alpha-Dihydroxycholesterol. 20alpha-Hydroxycholesterol + [Reduced NADPH---hemoprotein reductase] + Oxygen <=> 17alpha,20alpha-Dihydroxycholesterol + [Oxidized NADPH---hemoprotein reductase] + H2O (R04853, EC 1.14.14.19). Catalysed by steroid 17alpha-monooxygenase / 17alpha-hydroxyprogesterone deacetylase: 123024050.
17alpha,20alpha-Dihydroxycholesterol => 4-Methylpentanal + 17alpha-Hydroxypregnenolone. 17alpha,20alpha-Dihydroxycholesterol + 2 Oxygen + 4 H+ + 4 Reduced adrenal ferredoxin <=> 17alpha-Hydroxypregnenolone + 4-Methylpentanal + 3 H2O + 4 Oxidized adrenal ferredoxin (R04676, EC 1.14.15.6). Catalysed by cholesterol monooxygenase (side-chain-cleaving): 123033771.
Progesterone => 5alpha-Pregnane-3,20-dione. 5alpha-Pregnane-3,20-dione + NADP+ <=> Progesterone + NADPH + H+ (R02208, EC 1.3.1.22). Catalysed by 3-oxo-5-alpha-steroid 4-dehydrogenase 1: SRD5A1; 3-oxo-5-alpha-steroid 4-dehydrogenase 2: SRD5A2; 3-oxo-5-alpha-steroid 4-dehydrogenase 3 / polyprenol reductase: SRD5A3.
Allopregnanolone => 5alpha-Pregnane-3alpha,17alpha-diol-20-one. Allopregnanolone + [Reduced NADPH---hemoprotein reductase] + Oxygen <=> 5alpha-Pregnane-3alpha,17alpha-diol-20-one + [Oxidized NADPH---hemoprotein reductase] + H2O (R13213, EC 1.14.14.19). Catalysed by steroid 17alpha-monooxygenase / 17alpha-hydroxyprogesterone deacetylase: 123024050.
5alpha-Pregnane-3,20-dione => 5alpha-Pregnan-17alpha-ol-3,20-dione. 5alpha-Pregnane-3,20-dione + [Reduced NADPH---hemoprotein reductase] + Oxygen <=> 5alpha-Pregnan-17alpha-ol-3,20-dione + [Oxidized NADPH---hemoprotein reductase] + H2O (R13212, EC 1.14.14.19). Catalysed by steroid 17alpha-monooxygenase / 17alpha-hydroxyprogesterone deacetylase: 123024050.
Progesterone <=> 5beta-Pregnane-3,20-dione. 5beta-Pregnane-3,20-dione + Acceptor <=> Progesterone + Reduced acceptor (R02215, EC 1.3.99.6). Catalysed by 3-oxo-5-beta-steroid 4-dehydrogenase: AKR1D1.
Progesterone => 11beta-Hydroxyprogesterone. Progesterone + 2 Reduced ferredoxin + Oxygen + 2 H+ <=> 11beta-Hydroxyprogesterone + 2 Oxidized ferredoxin + H2O (R02218, EC 1.14.15.4). Catalysed by steroid 11beta-monooxygenase: 123035256.
11beta-Hydroxyprogesterone => Corticosterone. 11beta-Hydroxyprogesterone + [Reduced NADPH---hemoprotein reductase] + Oxygen <=> Corticosterone + [Oxidized NADPH---hemoprotein reductase] + H2O (R03849, EC 1.14.14.16). Catalysed by steroid 21-monooxygenase: 123017801.
Corticosterone => 11-Dehydrocorticosterone. Corticosterone + NAD+ <=> 11-Dehydrocorticosterone + NADH + H+ (R03847, EC 1.1.1.-). Catalysed by corticosteroid 11-beta-dehydrogenase isozyme 2: HSD11B2.
Corticosterone => 11-Dehydrocorticosterone. Corticosterone + NADP+ <=> 11-Dehydrocorticosterone + NADPH + H+ (R03848, EC 1.1.1.146). Catalysed by corticosteroid 11-beta-dehydrogenase isozyme 1: HSD11B1L, 123030429, HSD11B1, 123035532.
11beta-Hydroxyprogesterone => 21-Deoxycortisol. 21-Deoxycortisol + [Oxidized NADPH---hemoprotein reductase] + H2O <=> 11beta-Hydroxyprogesterone + [Reduced NADPH---hemoprotein reductase] + Oxygen (R04852, EC 1.14.14.19). Catalysed by steroid 17alpha-monooxygenase / 17alpha-hydroxyprogesterone deacetylase: 123024050.
Progesterone => 5beta-Pregnane-3,20-dione. Progesterone + NADPH + H+ <=> 5beta-Pregnane-3,20-dione + NADP+ (R02219, EC 1.3.1.3). Catalysed by 3-oxo-5-beta-steroid 4-dehydrogenase: AKR1D1.
Dehydroepiandrosterone => Dehydroepiandrosterone sulfate. 3'-Phosphoadenylyl sulfate + Dehydroepiandrosterone <=> Adenosine 3',5'-bisphosphate + Dehydroepiandrosterone sulfate (R03405, EC 2.8.2.2). Catalysed by alcohol sulfotransferase: 123025837, 123026003, 123026017, 123026018, SULT2B1, SULT2A1.
Dehydroepiandrosterone sulfate => Dehydroepiandrosterone. Dehydroepiandrosterone sulfate + H2O <=> Dehydroepiandrosterone + Sulfate (R03404, EC 3.1.6.2). Catalysed by steryl-sulfatase: STS.
Androstenediol => Testosterone. Testosterone + H+ + NADH <=> Androstenediol + NAD+ (R02499, EC 1.1.1.145, 5.3.3.1). Catalysed by 3beta-hydroxy-Delta5-steroid dehydrogenase / steroid Delta-isomerase: 123033249.
Testosterone => 5beta-Dihydrotestosterone. 5beta-Dihydrotestosterone + NADP+ <=> Testosterone + NADPH + H+ (R02498, EC 1.3.1.3). Catalysed by 3-oxo-5-beta-steroid 4-dehydrogenase: AKR1D1.
Testosterone => 19-Hydroxytestosterone. Testosterone + [Reduced NADPH---hemoprotein reductase] + Oxygen <=> 19-Hydroxytestosterone + [Oxidized NADPH---hemoprotein reductase] + H2O (R02501, EC 1.14.14.14). Catalysed by aromatase: 123027699.
19-Hydroxytestosterone => 19-Oxotestosterone. 19-Hydroxytestosterone + [Reduced NADPH---hemoprotein reductase] + Oxygen <=> 19-Oxotestosterone + [Oxidized NADPH---hemoprotein reductase] + 2 H2O (R04761, EC 1.14.14.14). Catalysed by aromatase: 123027699.
19-Oxotestosterone => Estradiol-17beta. 19-Oxotestosterone + Oxygen + [Reduced NADPH---hemoprotein reductase] <=> Estradiol-17beta + Formate + [Oxidized NADPH---hemoprotein reductase] + H2O (R03087, EC 1.14.14.14). Catalysed by aromatase: 123027699.
Estradiol-17beta <=> Estrone. Estradiol-17beta + NAD+ <=> Estrone + NADH + H+ (R02352, EC 1.1.1.62). Catalysed by 17beta-estradiol 17-dehydrogenase / very-long-chain 3-oxoacyl-CoA reductase: HSD17B12; 17beta-estradiol 17-dehydrogenase / 3alpha(17beta)-hydroxysteroid dehydrogenase (NAD+): HSD17B2; 17beta-estradiol 17-dehydrogenase / 3alpha(17beta)-hydroxysteroid dehydrogenase (NAD+) / 3-oxoacyl-[acyl-carrier protein] reductase alpha subunit: HSD17B8; 17beta-estradiol 17-dehydrogenase / 3beta-hydroxysteroid 3-dehydrogenase: HSD17B7.
2-Hydroxyestrone => 2-Methoxyestrone. 2-Hydroxyestrone + S-Adenosyl-L-methionine <=> 2-Methoxyestrone + S-Adenosyl-L-homocysteine (R04762, EC 2.1.1.6). Catalysed by catechol O-methyltransferase: TOMT (123017344), COMT (123028549).
2-Methoxyestrone => 2-Methoxyestrone 3-glucuronide. 2-Methoxyestrone + UDP-glucuronate <=> 2-Methoxyestrone 3-glucuronide + UDP (R04353, EC 2.4.1.17). Catalysed by glucuronosyltransferase: 123024275.
Estrone => 16alpha-Hydroxyestrone. Estrone + H+ + Oxygen + NADPH <=> 16alpha-Hydroxyestrone + NADP+ + H2O (R02356, EC 1.14.14.1). Catalysed by cytochrome P450 family 3 subfamily A: 123025019, 123025020, 123025117.
Estrone => Estrone glucuronide. Estrone + UDP-glucuronate <=> Estrone glucuronide + UDP (R02358, EC 2.4.1.17). Catalysed by glucuronosyltransferase: 123024275.
Estradiol-17beta <=> Estrone. Estradiol-17beta + NADP+ <=> Estrone + NADPH + H+ (R02353, EC 1.1.1.62). Catalysed by 17beta-estradiol 17-dehydrogenase / very-long-chain 3-oxoacyl-CoA reductase: HSD17B12; 17beta-estradiol 17-dehydrogenase / 3alpha(17beta)-hydroxysteroid dehydrogenase (NAD+): HSD17B2; 17beta-estradiol 17-dehydrogenase / 3alpha(17beta)-hydroxysteroid dehydrogenase (NAD+) / 3-oxoacyl-[acyl-carrier protein] reductase alpha subunit: HSD17B8; 17beta-estradiol 17-dehydrogenase / 3beta-hydroxysteroid 3-dehydrogenase: HSD17B7.
Estradiol-17beta => 2-Hydroxyestradiol. Estradiol-17beta + H+ + Oxygen + NADH <=> 2-Hydroxyestradiol + NAD+ + H2O (R03088, EC 1.14.14.1). Catalysed by cytochrome P450 family 1 subfamily B1: 123033875.
2-Hydroxyestradiol => 2-Methoxy-17beta-estradiol. 2-Hydroxyestradiol + S-Adenosyl-L-methionine <=> 2-Methoxy-17beta-estradiol + S-Adenosyl-L-homocysteine (R04764, EC 2.1.1.6). Catalysed by catechol O-methyltransferase: TOMT, COMT.
2-Methoxy-17beta-estradiol => 2-Methoxy-estradiol-17beta 3-glucuronide. 2-Methoxy-17beta-estradiol + UDP-glucuronate <=> 2-Methoxy-estradiol-17beta 3-glucuronide + UDP (R04354, EC 2.4.1.17). Catalysed by glucuronosyltransferase: 123024275.
Estriol <=> 16alpha-Hydroxyestrone. Estriol + NAD+ <=> 16alpha-Hydroxyestrone + NADH + H+ (R04681, EC 1.1.1.62). Catalysed by 17beta-estradiol 17-dehydrogenase / very-long-chain 3-oxoacyl-CoA reductase: HSD17B12; 17beta-estradiol 17-dehydrogenase / 3alpha(17beta)-hydroxysteroid dehydrogenase (NAD+): HSD17B2; 17beta-estradiol 17-dehydrogenase / 3alpha(17beta)-hydroxysteroid dehydrogenase (NAD+) / 3-oxoacyl-[acyl-carrier protein] reductase alpha subunit: HSD17B8; 17beta-estradiol 17-dehydrogenase / 3beta-hydroxysteroid 3-dehydrogenase: HSD17B7.
Estriol <=> 16alpha-Hydroxyestrone. Estriol + NADP+ <=> 16alpha-Hydroxyestrone + NADPH + H+ (R04682, EC 1.1.1.62). Catalysed by 17beta-estradiol 17-dehydrogenase / very-long-chain 3-oxoacyl-CoA reductase: HSD17B12; 17beta-estradiol 17-dehydrogenase / 3alpha(17beta)-hydroxysteroid dehydrogenase (NAD+): HSD17B2; 17beta-estradiol 17-dehydrogenase / 3alpha(17beta)-hydroxysteroid dehydrogenase (NAD+) / 3-oxoacyl-[acyl-carrier protein] reductase alpha subunit: HSD17B8; 17beta-estradiol 17-dehydrogenase / 3beta-hydroxysteroid 3-dehydrogenase: HSD17B7.
Estriol => 16-Glucuronide-estriol. UDP-glucuronate + Estriol <=> UDP + 16-Glucuronide-estriol (R04683, EC 2.4.1.17). Catalysed by glucuronosyltransferase: 123024275.
Estradiol-17beta => 2-Hydroxyestradiol. Estradiol-17beta + H+ + Oxygen + NADPH <=> 2-Hydroxyestradiol + NADP+ + H2O (R03090, EC 1.14.14.1). Catalysed by cytochrome P450 family 1 subfamily B1: 123033875.
Estradiol-17beta => Estradiol-17beta 3-glucuronide. Estradiol-17beta + UDP-glucuronate <=> Estradiol-17beta 3-glucuronide + UDP (R03091, EC 2.4.1.17). Catalysed by glucuronosyltransferase: 123024275.
Testosterone => Testosterone glucuronide. Testosterone + UDP-glucuronate <=> Testosterone glucuronide + UDP (R02502, EC 2.4.1.17). Catalysed by glucuronosyltransferase: 123024275.
Dehydroepiandrosterone <=> 16alpha-Hydroxydehydroepiandrosterone. Dehydroepiandrosterone + H+ + Oxygen + NADPH <=> 16alpha-Hydroxydehydroepiandrosterone + NADP+ + H2O (R03408, EC 1.14.14.1). Catalysed by cytochrome P450 family 2 subfamily C: 123035026, 123035029; cytochrome P450 family 2 subfamily D: 123019452, 123033076; cytochrome P450 family 3 subfamily A: 123025019, 123025020, 123025117.
16alpha-Hydroxydehydroepiandrosterone => 16alpha-Hydroxyandrost-4-ene-3,17-dione. 16alpha-Hydroxyandrost-4-ene-3,17-dione + H+ + NADH <=> 16alpha-Hydroxydehydroepiandrosterone + NAD+ (R04678, EC 1.1.1.145, 5.3.3.1). Catalysed by 3beta-hydroxy-Delta5-steroid dehydrogenase / steroid Delta-isomerase: 123033249.
Dehydroepiandrosterone => 7alpha-Hydroxydehydroepiandrosterone. Dehydroepiandrosterone + Oxygen + [Reduced NADPH---hemoprotein reductase] <=> 7alpha-Hydroxydehydroepiandrosterone + [Oxidized NADPH---hemoprotein reductase] + H2O (R08961, EC 1.14.14.23). Catalysed by cholesterol 7alpha-monooxygenase: 123020537.
Aldosterone => 11beta,21-Dihydroxy-3,20-oxo-5beta-pregnan-18-al. 11beta,21-Dihydroxy-3,20-oxo-5beta-pregnan-18-al + NADP+ <=> Aldosterone + NADPH + H+ (R03713, EC 1.3.1.3). Catalysed by 3-oxo-5-beta-steroid 4-dehydrogenase: AKR1D1.
Cortisone => 17alpha,21-Dihydroxy-5beta-pregnane-3,11,20-trione. 17alpha,21-Dihydroxy-5beta-pregnane-3,11,20-trione + NADP+ <=> Cortisone + NADPH + H+ (R02893, EC 1.3.1.3). Catalysed by 3-oxo-5-beta-steroid 4-dehydrogenase: AKR1D1.
Tetrahydrocorticosterone => 3alpha,21-Dihydroxy-5beta-pregnane-11,20-dione. Tetrahydrocorticosterone + NADP+ <=> 3alpha,21-Dihydroxy-5beta-pregnane-11,20-dione + NADPH + H+ (R04840, EC 1.1.1.146). Catalysed by corticosteroid 11-beta-dehydrogenase isozyme 1: HSD11B1L, 123030429, HSD11B1, 123035532.

Other genes on the map
DHRS11 (123023595): dehydrogenase/reductase SDR family member 11 [K22970; EC 1.1.1.62, 1.1.1.270]

Compounds on the reference map, across all species
Cholesterol; Androstenedione; Progesterone; Estrone; Androsterone; Testosterone; 5alpha-Androstane-3,17-dione; Cortisol; Cortisone; Estradiol-17beta; 18-Hydroxycorticosterone; 17alpha-Hydroxyprogesterone; Dehydroepiandrosterone; Aldosterone; Pregnenolone; Corticosterone; 4-Methylpentanal; Estradiol-17alpha; Estrone 3-sulfate; 11-Deoxycorticosterone; 5alpha-Pregnane-3,20-dione; 11alpha-Hydroxyprogesterone; 5beta-Androstane-3,17-dione; Androstan-3alpha,17beta-diol; Dihydrotestosterone; 6beta-Hydroxy-17beta-estradiol; 20alpha-Hydroxy-4-pregnen-3-one; Androstenediol; Etiocholanolone; 17alpha,20alpha-Dihydroxypregn-4-en-3-one; Dehydroepiandrosterone sulfate; Testololactone; 17alpha-Hydroxypregnenolone; 16alpha-Hydroxydehydroepiandrosterone; 16alpha-Hydroxyandrost-4-ene-3,17-dione; Estriol; 11beta-Hydroxyandrost-4-ene-3,17-dione; Adrenosterone; 19-Hydroxyandrost-4-ene-3,17-dione; 7alpha-Hydroxytestosterone; 5beta-Dihydrotestosterone; 19-Hydroxytestosterone; 19-Oxotestosterone; 7alpha-Hydroxyandrost-4-ene-3,17-dione; 19-Oxoandrost-4-ene-3,17-dione; 2-Hydroxyestrone; 2-Methoxyestrone; 16alpha-Hydroxyestrone; 2-Hydroxyestradiol; 2-Methoxy-17beta-estradiol; 17alpha,21-Dihydroxy-5beta-pregnane-3,11,20-trione; Tetrahydrocortisone; Dihydrocortisol; Urocortisol; 11beta,21-Dihydroxy-3,20-oxo-5beta-pregnan-18-al; 3alpha,11beta,21-Trihydroxy-20-oxo-5beta-pregnan-18-al; 11beta,21-Dihydroxy-5beta-pregnane-3,20-dione; Tetrahydrocorticosterone; 21-Hydroxy-5beta-pregnane-3,11,20-trione; 3alpha,21-Dihydroxy-5beta-pregnane-11,20-dione; 5beta-Pregnane-3,20-dione; Pregnanolone; Cortolone; Cortol; 3alpha,20alpha,21-Trihydroxy-5beta-pregnan-11-one; Pregnanediol; 21-Hydroxypregnenolone; 17alpha,21-Dihydroxypregnenolone; 11-Deoxycortisol; 11beta,17alpha,21-Trihydroxypregnenolone; 11-Dehydrocorticosterone; 21-Deoxycortisol; 11beta-Hydroxyprogesterone; 17alpha,20alpha-Dihydroxycholesterol; 20alpha-Hydroxycholesterol; 20alpha,22beta-Dihydroxycholesterol; 22(R)-Hydroxycholesterol; Estradiol-17beta 3-glucuronide; 16-Glucuronide-estriol; Estradiol-17beta 3-sulfate; 2-Methoxyestrone 3-sulfate; 2-Methoxyestradiol-17beta 3-sulfate; 2-Methoxy-estradiol-17beta 3-glucuronide; 2-Methoxyestrone 3-glucuronide; Estrone glucuronide; Testosterone glucuronide; Androsterone glucuronide; Etiocholan-3alpha-ol-17-one 3-glucuronide; Allopregnanolone; Allotetrahydrodeoxycorticosterone; 7alpha-Hydroxypregnenolone; Aldosterone hemiacetal; 5alpha-Dihydrodeoxycorticosterone; 5alpha-Pregnan-20alpha-ol-3-one; 5alpha-Pregnane-3alpha,20alpha-diol; Cholesterol sulfate; 3beta-Hydroxypregn-5-en-20-one sulfate; 7alpha-Hydroxydehydroepiandrosterone; 11beta,17beta-Dihydroxy-4-androsten-3-one; 5alpha-Pregnan-17alpha-ol-3,20-dione; 5alpha-Pregnane-3alpha,17alpha-diol-20-one

Modules complete in this genome
Steroid hormone biosynthesis, cholesterol => pregnenolone => progesterone (M00107)
C21-Steroid hormone biosynthesis, progesterone => cortisol/cortisone (M00109)
C19/C18-Steroid hormone biosynthesis, pregnenolone => androstenedione => estrone (M00110)
C19-Steroid hormone biosynthesis, pregnenolone => testosterone => dihydrotestosterone (M00976)

Related pathways
Steroid biosynthesis
